CTP biosynthesis via de novo pathway in Halopelagius inordinatus

Class: Pyrimidine metabolism. Proteins placed by automatic annotation (unreviewed entries).

Sub-pathway: UDP from UMP (UMPK route)
Step 1 of 1: UMP kinase (EC 2.7.4.22). Genes: pyrH (SAMN04488063_2670, A0A1I2TFC1)
  UMP + ATP = UDP + ADP [RHEA:24400]

Sub-pathway: CTP from UDP
Step 2 of 2: CTP synthase (glutamine hydrolyzing) (EC 6.3.4.2). Genes: pyrG (SAMN04488063_2152, A0A1I2S7Z6)
  UTP + L-glutamine + ATP + H2O = CTP + L-glutamate + ADP + phosphate + 2 H(+) [RHEA:26426]
  UTP + NH4(+) + ATP = CTP + ADP + phosphate + 2 H(+) [RHEA:16597]
  L-glutamine + H2O = L-glutamate + NH4(+) [RHEA:15889]
